CRISPR-Cas system in Indioceanicola profundi SCSIO 08040

Genome GCF_003568845.1 (Alphaproteobacteria); 1 of 46 orthologous groups present.

- Csa3, CRISPR-associated protein Csa3, CARF domain (COG3415): DOL89_RS16360 (WP_225889832.1, 316 aa), DOL89_RS19390 (WP_119680999.1, 354 aa), DOL89_RS23605 (WP_119681819.1, 361 aa)
Not found in this genome: Cas3 (COG1203), Csm5 (COG1332), Cmr4 (COG1336), Csm3 (COG1337), Cas2 (COG1343), Cas10 (COG1353), Cmr1 (COG1367), Csm2 (COG1421), Cas4 (COG1468), Csx1 (COG1517), Cas1 (COG1518), Csm4 (COG1567), Cas6 (COG1583), Cmr6 (COG1604), Cas5 (COG1688), Cmr3 (COG1769), Cas7 (COG1857), Cas3 (COG2254), Cmr5 (COG3337), Cas9 (COG3513), Cas7 (COG3649), Csm6 (COG4006), Cas4 (COG4343), Cas6a (COG5551), Cas10d (COG5930), Cas12a (COG5931), Cas3f (COG5932), Cas5f (COG5933), Cas6e (COG5934), Cas6f (COG5935), Cas7f (COG5936), Cas8a4 (COG5937), Cas8b1 (COG5938), Cas8b2 (COG5939), Cas8b3 (COG5940), Cas8c (COG5941), Cas8e (COG5942), Cas8f (COG5943), Cas8g1 (COG5944), Csb1gr7 (COG5945), Csb5gr5 (COG5946), Csc1gr5 (COG5947), Csc2gr7 (COG5948), Cse2gr11 (COG5949), Csx10gr5 (COG5950)
